Organism: Thiothrix nivea DSM 5205. Proteins placed by automatic annotation (unreviewed entries).

Sub-pathway: L-serine from 3-phospho-D-glycerate
Step 1 of 3: phosphoglycerate dehydrogenase (EC 1.1.1.95); 2-oxoglutarate reductase (EC 1.1.1.399). Genes: Thini_0174 (A0A656HBK8)
  (2R)-3-phosphoglycerate + NAD(+) = 3-phosphooxypyruvate + NADH + H(+) [RHEA:12641]
  (R)-2-hydroxyglutarate + NAD(+) = 2-oxoglutarate + NADH + H(+) [RHEA:49612]
Step 2 of 3: phosphoserine transaminase (EC 2.6.1.52). Genes: serC (Thini_0173, A0A656HCE7)
  O-phospho-L-serine + 2-oxoglutarate = 3-phosphooxypyruvate + L-glutamate [RHEA:14329]
  4-(phosphooxy)-L-threonine + 2-oxoglutarate = (R)-3-hydroxy-2-oxo-4-phosphooxybutanoate + L-glutamate [RHEA:16573]

Pathway: L-serine biosynthesis (amino-acid biosynthesis) in Thiothrix nivea DSM 5205.
